Fatty acid biosynthesis - Microbacterium wangruii
KEGG pathway mwn00061
Organism: Microbacterium wangruii (Prokaryotes > Bacteria > Actinomycetota > Microbacterium)
The steps and any description are KEGG's general ones. This genome's genes are matched to them by orthology.
Only part of this genome's gene assignments is listed here.
Class: Metabolism > Lipid metabolism

Reactions
- Acetyl-CoA <=> Malonyl-CoA. ATP + Acetyl-CoA + HCO3- <=> ADP + Orthophosphate + Malonyl-CoA (R00742, EC 6.4.1.2). Catalysed by acetyl-CoA/propionyl-CoA/long-chain acyl-CoA carboxylase, biotin carboxylase, biotin carboxyl carrier protein: QNO26_11680.
- Hexadecanoic acid => Palmitoyl-CoA. ATP + Hexadecanoic acid + CoA <=> AMP + Palmitoyl-CoA + Diphosphate (R01280, EC 6.2.1.3). Catalysed by long-chain-fatty-acid---CoA ligase: QNO26_00740, QNO26_06070, QNO26_14210.
- Long-chain fatty acid => Long-chain acyl-CoA. ATP + Long-chain fatty acid + CoA <=> AMP + Diphosphate + Long-chain acyl-CoA (R00390, EC 6.2.1.3). Catalysed by long-chain-fatty-acid---CoA ligase: QNO26_00740, QNO26_06070, QNO26_14210.

Modules complete in this genome
- beta-Oxidation, acyl-CoA synthesis (M00086)
